Glycogen biosynthesis in Planococcus maitriensis

Class: Glycan biosynthesis. Proteins placed by automatic annotation (unreviewed entries).

Member: glucose-1-phosphate adenylyltransferase (EC 2.7.7.27). Genes: glgC (DP119_09010, A0A365K5C9)
  alpha-D-glucose 1-phosphate + ATP + H(+) = ADP-alpha-D-glucose + diphosphate [RHEA:12120]
Member: starch synthase (EC 2.4.1.21). Genes: glgA (DP119_09020, A0A365K557)
  [(1->4)-alpha-D-glucosyl](n) + ADP-alpha-D-glucose = [(1->4)-alpha-D-glucosyl](n+1) + ADP + H(+) [RHEA:18189]
Other members. Genes: DP119_09005 (A0A365K584)
